Pathway: Pinene, camphor and geraniol degradation - Nocardia cyriacigeorgica
KEGG pathway ncy00907
Organism: Nocardia cyriacigeorgica (Prokaryotes > Bacteria > Actinomycetota > Nocardia)
Derived from the reference map by orthology, which does not show that the pathway is active here.
Class: Metabolism > Metabolism of terpenoids and polyketides

Reactions:
3-Hydroxy-3-(4-methylpent-3-en-1-yl)glutaryl-CoA => 7-Methyl-3-oxo-6-octenoyl-CoA. 3-Hydroxy-3-(4-methylpent-3-en-1-yl)glutaryl-CoA <=> 7-Methyl-3-oxo-6-octenoyl-CoA + Acetate (R08090, EC 4.1.3.4). Catalysed by hydroxymethylglutaryl-CoA lyase: NOCYR_4379.
7-Methyl-3-oxo-6-octenoyl-CoA => 5-Methylhex-4-enoyl-CoA. 7-Methyl-3-oxo-6-octenoyl-CoA + CoA <=> 5-Methylhex-4-enoyl-CoA + Acetyl-CoA (R08091, EC 2.3.1.16). Catalysed by acetyl-CoA acyltransferase: ltp1 (NOCYR_0984), fadA (NOCYR_0713), fadI (NOCYR_4330).
(2E)-5-Methylhexa-2,4-dienoyl-CoA => 3-Hydroxy-5-methylhex-4-enoyl-CoA. (2E)-5-Methylhexa-2,4-dienoyl-CoA + H2O <=> 3-Hydroxy-5-methylhex-4-enoyl-CoA (R08093, EC 4.2.1.17). Catalysed by enoyl-CoA hydratase: NOCYR_1111, NOCYR_4053; 3-hydroxyacyl-CoA dehydrogenase / enoyl-CoA hydratase / 3-hydroxybutyryl-CoA epimerase: NOCYR_0266.
3-Hydroxy-5-methylhex-4-enoyl-CoA => 5-Methyl-3-oxo-4-hexenoyl-CoA. 3-Hydroxy-5-methylhex-4-enoyl-CoA + NAD+ <=> 5-Methyl-3-oxo-4-hexenoyl-CoA + NADH + H+ (R08094, EC 1.1.1.35). Catalysed by 3-hydroxyacyl-CoA dehydrogenase / enoyl-CoA hydratase / 3-hydroxybutyryl-CoA epimerase: NOCYR_0266.
5-Methyl-3-oxo-4-hexenoyl-CoA => 3-Methylcrotonyl-CoA. 5-Methyl-3-oxo-4-hexenoyl-CoA + CoA <=> 3-Methylcrotonyl-CoA + Acetyl-CoA (R08095, EC 2.3.1.16). Catalysed by acetyl-CoA acyltransferase: ltp1, fadA, fadI.
cis-2-Methyl-5-isopropylhexa-2,5-dienoyl-CoA => 3-Hydroxy-2,6-dimethyl-5-methylene-heptanoyl-CoA. cis-2-Methyl-5-isopropylhexa-2,5-dienoyl-CoA + H2O <=> 3-Hydroxy-2,6-dimethyl-5-methylene-heptanoyl-CoA (R06411, EC 4.2.1.17). Catalysed by enoyl-CoA hydratase: NOCYR_1111, NOCYR_4053; 3-hydroxyacyl-CoA dehydrogenase / enoyl-CoA hydratase / 3-hydroxybutyryl-CoA epimerase: NOCYR_0266.
trans-2-Methyl-5-isopropylhexa-2,5-dienoyl-CoA => 3-Hydroxy-2,6-dimethyl-5-methylene-heptanoyl-CoA. trans-2-Methyl-5-isopropylhexa-2,5-dienoyl-CoA + H2O <=> 3-Hydroxy-2,6-dimethyl-5-methylene-heptanoyl-CoA (R06412, EC 4.2.1.17). Catalysed by enoyl-CoA hydratase: NOCYR_1111, NOCYR_4053; 3-hydroxyacyl-CoA dehydrogenase / enoyl-CoA hydratase / 3-hydroxybutyryl-CoA epimerase: NOCYR_0266.
Links (R)-(+)-Citronellal and Citronellate. (R)-(+)-Citronellal + NAD+ + H2O <=> Citronellate + NADH + H+ (R08087, EC 1.2.1.-). Catalysed by citronellol/citronellal dehydrogenase: NOCYR_0172.
Links (S)-(-)-Citronellal and Citronellate. (S)-(-)-Citronellal + NAD+ + H2O <=> Citronellate + NADH + H+ (R08096, EC 1.2.1.-). Catalysed by citronellol/citronellal dehydrogenase: NOCYR_0172.
Links beta-Citronellol and (R)-(+)-Citronellal. beta-Citronellol + NAD+ <=> (R)-(+)-Citronellal + NADH + H+ (R10125, EC 1.1.1.-). Catalysed by citronellol/citronellal dehydrogenase: NOCYR_0172.
Links (-)-Citronellol and (S)-(-)-Citronellal. (-)-Citronellol + NAD+ <=> (S)-(-)-Citronellal + NADH + H+ (R10126, EC 1.1.1.-). Catalysed by citronellol/citronellal dehydrogenase: NOCYR_0172.
